One subsystem of AGORA2 Gorillibacterium timonense CSUR P2011, a genome-scale metabolic model of Gorillibacterium timonense CSUR P2011, version 2.01: 10 reactions and 10 genes.
Reactions are grouped by the subsystem they have in other AGORA2 strains.

1. Adenosine Deaminase, EC 3.5.4.4
   Adenosine + H2O + H+ => Inosine + Ammonium  (cytoplasm)
   Genes: BN2684_RS07280

2. Purine-Nucleoside Phosphorylase (Inosine), EC 2.4.2.1, 2.4.2.15
   Inosine + phosphate <=> Hypoxanthine + alpha-D-Ribose 1-phosphate  (cytoplasm)
   Genes: BN2684_RS12675 or BN2684_RS12010

3. Purine-Nucleoside Phosphorylase (Deoxyinosine), EC 2.4.2.1, 2.4.2.4
   Deoxyinosine + phosphate <=> 2-Deoxy-D-ribose 1-phosphate + Hypoxanthine  (cytoplasm)
   Genes: BN2684_RS12010 or BN2684_RS12675

4. Purine-Nucleoside Phosphorylase (Deoxyadenosine), EC 2.4.2.1
   2-deoxyadenosine + phosphate <=> 2-Deoxy-D-ribose 1-phosphate + Adenine  (cytoplasm)
   Genes: BN2684_RS12675 or BN2684_RS12010

5. Purine-Nucleoside Phosphorylase (Deoxyguanosine), EC 2.4.2.1, 2.4.2.4
   Deoxyguanosine + phosphate <=> 2-Deoxy-D-ribose 1-phosphate + Guanine  (cytoplasm)
   Genes: BN2684_RS12010 or BN2684_RS12675

6. Guanine Deaminase, EC 3.5.4.3
   Guanine + H2O + H+ => Ammonium + Xanthine  (cytoplasm)
   Genes: BN2684_RS10355

7. xanthine phosphoribosyltransferase, EC 2.4.2.22, 2.4.2.8
   5-Phospho-alpha-D-ribose 1-diphosphate + Xanthine => Diphosphate + Xanthosine 5-phosphate  (cytoplasm)
   Genes: BN2684_RS18180 or BN2684_RS06420

8. Purine-Nucleoside Phosphorylase (Guanosine), EC 2.4.2.1, 2.4.2.15
   Guanosine + phosphate <=> Guanine + alpha-D-Ribose 1-phosphate  (cytoplasm)
   Genes: BN2684_RS12675 or BN2684_RS12010

9. 5-Nucleotidase (IMP), EC 3.1.3.5, 3.1.3.99
   H2O + IMP => Inosine + phosphate  (cytoplasm)
   Genes: BN2684_RS22240 or BN2684_RS13540 or BN2684_RS19525

10. Guanosine 5-Triphosphate Pyrophosphohydrolase, EC 3.6.1.19
   GTP + H2O => GMP + H+ + Diphosphate  (cytoplasm)
   Genes: BN2684_RS01830

Genes: BN2684_RS07280, BN2684_RS10355, BN2684_RS22240, BN2684_RS13540, BN2684_RS19525, BN2684_RS12675, BN2684_RS12010, BN2684_RS18180, BN2684_RS06420, BN2684_RS01830

Subsystem: Purine catabolism